A KEGG organism pathway
Organism: Paralysiella testudinis (Prokaryotes > Bacteria > Betaproteobacteria > Paralysiella)
Derived from the reference map by orthology, which does not show that the pathway is active here.

Interactions and regulation (reference wiring, genes placed by orthology):
- Key: -> activation, -| inhibition, => induced expression, =| repressed expression, --- binding, -+- dissociation, ..> indirect effect, -/- lost interaction, ... state change.
- JQU52_13435 [iscS] -> JQU52_10535 [TST]
- JQU52_13435 [iscS] -> JQU52_07045 [tusA]
- moaD -> JQU52_09870 [MOCS2B]

Genes:
- JQU52_13435: IscS subfamily cysteine desulfurase [K04487; EC 2.8.1.7]
- JQU52_10535: sulfurtransferase [K01011; EC 2.8.1.1, 2.8.1.2]
- JQU52_07045: sulfurtransferase TusA family protein [K04085; EC 2.8.1.-]
- mnmA (JQU52_06920): tRNA 2-thiouridine(34) synthase MnmA [K00566; EC 2.8.1.13]
- JQU52_09870: molybdenum cofactor biosynthesis protein MoaE [K03635; EC 2.8.1.12]
- moaA (JQU52_09850): GTP 3',8-cyclase MoaA [K03639; EC 4.1.99.22]
- moaD (JQU52_09865): molybdopterin converting factor subunit 1 [K03636]
- moaC (JQU52_09860): cyclic pyranopterin monophosphate synthase MoaC [K03637; EC 4.6.1.17]
- mog (JQU52_13640): molybdopterin adenylyltransferase [K03831; EC 2.7.7.75]
- thiS (JQU52_05910): sulfur carrier protein ThiS [K03154]

The pathway described above: Sulfur relay system - Paralysiella testudinis
KEGG pathway ptes04122
Class: Genetic Information Processing > Folding, sorting and degradation

Ubiquitin and ubiquitin-like proteins (Ubls) are signalling messengers that control many cellular functions, such as cell proliferation, apoptosis, and DNA repair. It is suggested that Ub-protein modification evolved from prokaryotic sulfurtransfer systems. Molybdenum cofactor (Moco) and thiamin are sulfur-containing cofactors whose biosynthesis includes a key sulfur transfer step that uses unique sulfur carrier proteins, MoaD and ThiS. Ubiquitin, MoaD, and ThiS are all structurally related proteins whose C-termini are activated through adenylation by homologous E1-like enzymes. s2T biosynthesis may share similar chemistry with Moco and thiamin synthesis. In Saccharomyces cerevisiae, Urm1 and Uba4 function as part of a ubl protein conjugation system, though they have sequence homology to bacterial sulfur-transfer enzymes and the ability to function in sulfur transfer.
